Organism: Malus domestica. PlantSEED functional roles with their genes and reactions; genes were assigned by protein similarity to curated Arabidopsis enzymes.

Malonyl CoA-acyl carrier protein transacylase (EC 2.3.1.39)
  genes: MDP0000191609, MDP0000085889, MDP0000525487, MDP0000710437, MDP0000085893
  H+ + Malonyl-CoA + ACP <=> CoA + Malonyl-acyl-carrierprotein-
3-oxoacyl-[acyl-carrier-protein] synthase, KASII (EC 2.3.1.179)
  genes: MDP0000182032, MDP0000157048, MDP0000616449, MDP0000282536
  2 H+ + Malonyl-CoA + Palmitoyl-ACP <=> CoA + CO2 + 3-Oxostearoyl-[acp]

PlantSEED subsystem: Fatty acid biosynthesis (mitochondrial).
Class: Fatty acids
MetaCyc pathways covered: fatty acid biosynthesis (plant mitochondria)